LPS lipid A biosynthesis in Staphylococcus argensis

Class: Bacterial outer membrane biogenesis. Proteins placed by automatic annotation (unreviewed entries).

Member: UDP-N-acetylglucosamine diphosphorylase (EC 2.7.7.23); glucosamine-1-phosphate N-acetyltransferase (EC 2.3.1.157). Genes: glmU (CD039_08835, A0A2K4FBN9)
  N-acetyl-alpha-D-glucosamine 1-phosphate + UTP + H(+) = UDP-N-acetyl-alpha-D-glucosamine + diphosphate [RHEA:13509]
  alpha-D-glucosamine 1-phosphate + acetyl-CoA = N-acetyl-alpha-D-glucosamine 1-phosphate + CoA + H(+) [RHEA:13725]
